L-kynurenine degradation in Thermosporothrix hazakensis

Class: Amino-acid degradation. Proteins placed by automatic annotation (unreviewed entries).

Sub-pathway: L-alanine and anthranilate from L-kynurenine
Step 1 of 1: kynureninase (EC 3.7.1.3). Genes: kynU (EI42_02939, A0A326UJG4)
  L-kynurenine + H2O = anthranilate + L-alanine + H(+) [RHEA:16813]
  3-hydroxy-L-kynurenine + H2O = 3-hydroxyanthranilate + L-alanine + H(+) [RHEA:25143]
